L-isoleucine biosynthesis in Antarctobacter aquimaris

Class: Amino-acid biosynthesis. Proteins placed by automatic annotation (unreviewed entries).

Sub-pathway: 2-oxobutanoate from L-threonine
Step 1 of 1: threonine ammonia-lyase (EC 4.3.1.19). Genes: ilvA (MAA8898_00241, A0A238JNZ5)
  L-threonine = 2-oxobutanoate + NH4(+) [RHEA:22108]

Sub-pathway: 2-oxobutanoate from pyruvate
Step 1 of 3: (R)-citramalate synthase (EC 2.3.3.21). Genes: leuA_2 (MAA8898_04571, A0A238L4T8)
  pyruvate + acetyl-CoA + H2O = (3R)-citramalate + CoA + H(+) [RHEA:19045]

Sub-pathway: L-isoleucine from 2-oxobutanoate
Step 1 of 4: acetolactate synthase (EC 2.2.1.6). Genes: ilvH (MAA8898_03050, A0A238KPI6), ilvI (MAA8898_03047, A0A238KPS5)
  2 pyruvate + H(+) = (2S)-2-acetolactate + CO2 [RHEA:25249]
Step 2 of 4: ketol-acid reductoisomerase (NADP(+)) (EC 1.1.1.86); ketol-acid reductoisomerase [NAD(P)(+)] (EC 1.1.1.383). Genes: ilvC (MAA8898_04676, A0A238L5Y6)
  (2R)-2,3-dihydroxy-3-methylbutanoate + NADP(+) = (2S)-2-acetolactate + NADPH + H(+) [RHEA:22068]
  (2R,3R)-2,3-dihydroxy-3-methylpentanoate + NADP(+) = (S)-2-ethyl-2-hydroxy-3-oxobutanoate + NADPH + H(+) [RHEA:13493]
Step 3 of 4: dihydroxy-acid dehydratase (EC 4.2.1.9). Genes: ilvD (MAA8898_02023, A0A238KAK2)
  (2R)-2,3-dihydroxy-3-methylbutanoate = 3-methyl-2-oxobutanoate + H2O [RHEA:24809]
  (2R,3R)-2,3-dihydroxy-3-methylpentanoate = (S)-3-methyl-2-oxopentanoate + H2O [RHEA:27694]
Step 4 of 4: branched-chain-amino-acid transaminase (EC 2.6.1.42). Genes: ilvE_3 (MAA8898_01594, A0A238K8X2)
  L-isoleucine + 2-oxoglutarate = (S)-3-methyl-2-oxopentanoate + L-glutamate [RHEA:24801]
  L-valine + 2-oxoglutarate = 3-methyl-2-oxobutanoate + L-glutamate [RHEA:24813]
  L-leucine + 2-oxoglutarate = 4-methyl-2-oxopentanoate + L-glutamate [RHEA:18321]
